CDP-diacylglycerol degradation in Rhizobium oryziradicis

Class: Phospholipid metabolism. Proteins placed by automatic annotation (unreviewed entries).

Sub-pathway: phosphatidate from CDP-diacylglycerol
Step 1 of 1: CDP-diacylglycerol diphosphatase (EC 3.6.1.26). Genes: BJF95_11605 (A0A1Q8ZUY0)
  a CDP-1,2-diacyl-sn-glycerol + H2O = a 1,2-diacyl-sn-glycero-3-phosphate + CMP + 2 H(+) [RHEA:15221]
